Organism: Zostera marina
Source: MapMan bin assignment (PLAZA 5.0)

Genes assigned to this bin (1):
- Zosma06g28040

MapMan bin: RNA processing > organelle machinery > pre-mRNA splicing > mitochondrial RNA splicing > group-II intron splicing > splicing factor (WTF9)
Identifier: 16.11.4.2.1.7
Parent bin: RNA processing > organelle machinery > pre-mRNA splicing > mitochondrial RNA splicing > group-II intron splicing
